Pathway: Flagellar assembly - Sulfitobacter albidus
KEGG pathway sual02040
Organism: Sulfitobacter albidus (Prokaryotes > Bacteria > Alphaproteobacteria > Sulfitobacter)
Genes are placed on KEGG's reference pathway by orthology. The organism may not use every step.
Class: Cellular Processes > Cell motility

## Genes
fliE (KDD17_15545): flagellar hook-basal body complex protein FliE [K02408]
fliF (KDD17_15630): flagellar M-ring protein FliF [K02409]
KDD17_04635: flagellar motor switch protein FliG [K02410]
KDD17_15530: FliI/YscN family ATPase [K02412; EC 7.4.2.8]
KDD17_15575: flagellar basal body-associated FliL family protein [K02415]
KDD17_15625: flagellar basal body-associated FliL family protein [K02415]
KDD17_05110: hypothetical protein [K02416]
KDD17_15640: FliM/FliN family flagellar motor switch protein [K02417]
KDD17_15550: flagellar biosynthetic protein FliQ [K02420]
KDD17_15590: flagellar biosynthetic protein FliR [K02421]
flhA (KDD17_15595): flagellar biosynthesis protein FlhA [K02400]
flgA (KDD17_15565): flagellar basal body P-ring formation protein FlgA [K02386]
KDD17_15535: FlgB family protein [K02387]
flgC (KDD17_15540): flagellar basal body rod protein FlgC [K02388]
KDD17_15490: flagellar biosynthesis protein FlgD [K02389]
KDD17_15670: flagellar hook-basal body complex protein [K02390]
KDD17_15555: flagellar hook-basal body complex protein [K02391]
flgG (KDD17_15560): flagellar basal-body rod protein FlgG [K02392]
KDD17_15570: flagellar basal body L-ring protein FlgH [K02393]
KDD17_15655: flagellar basal body P-ring protein FlgI [K02394]
KDD17_15500: rod-binding protein [K02395]
flgK (KDD17_15665): flagellar hook-associated protein FlgK [K02396]
KDD17_15660: flagellar hook protein [K02397]
KDD17_15510: flagellin [K02406]
motA (KDD17_15610): flagellar motor stator protein MotA [K02556]
KDD17_15675: flagellar motor protein MotB [K02557]
rpoD (KDD17_09160): RNA polymerase sigma factor RpoD [K03086]
KDD17_15495: flagellar hook-length control protein FliK
